L-proline degradation into L-glutamate in Kosakonia oryziphila

Class: Amino-acid degradation. Proteins placed by automatic annotation (unreviewed entries).

Sub-pathway: L-glutamate from L-proline
Step 2 of 2: L-glutamate gamma-semialdehyde dehydrogenase (EC 1.2.1.88); proline dehydrogenase (EC 1.5.5.2). Genes: GA0061070_102349 (A0A1C4EH11)
  L-glutamate 5-semialdehyde + NAD(+) + H2O = L-glutamate + NADH + 2 H(+) [RHEA:30235]
  L-proline + a quinone = (S)-1-pyrroline-5-carboxylate + a quinol + H(+) [RHEA:23784]
